Phosphotransferase system (PTS) - Maioricimonas rarisocia
KEGG pathway mri02060
Organism: Maioricimonas rarisocia (Prokaryotes > Bacteria > Planctomycetota > Maioricimonas)
Genes are placed on KEGG's reference pathway by orthology. The organism may not use every step.
Class: Environmental Information Processing > Membrane transport

The phosphoenolpyruvate (PEP)-dependent phosphotransferase system (PTS) is a major mechanism used by bacteria for uptake of carbohydrates, particularly hexoses, hexitols, and disaccharides, where the source of energy is from PEP. The PTS consists of two general components, enzyme I (EI) and histidine phosphocarrier protein (HPr), and of membrane-bound sugar specific permeases (enzymes II). Each enzyme II (EII) complex consists of one or two hydrophobic integral membrane domains (domains C and D) and two hydrophilic domains (domains A and B). EII complexes may exist as distinct proteins or as a single multidomain protein. The PTS catalyzes the uptake of carbohydrates and their conversion into their respective phosphoesters during transport. There are four successive phosphoryl transfers in the PTS. Initial autophosphorylation of EI, using PEP as a substrate, is followed by transfer of the phosphoryl group from EI to HPr. EIIA catalyzes the self-phosphoryl transfer from HPr after which the phosphoryl group is transferred to histidine or cysteine residues of EIIB. The sugar is transported through the membrane-bound EIIC and is phosphorylated by the appropriate sugar-specific EIIB.

Interactions and regulation (reference wiring, genes placed by orthology)
  ptsI activates ptsH by phosphorylation.
  Nitrogen is linked to manP_2 (relation type not given).

Genes
  ptsI (Mal4_41600): Phosphoenolpyruvate-protein phosphotransferase [K08483; EC 2.7.3.9]
  ptsH (Mal4_41610): Phosphocarrier protein HPr [K02784]
  manP_2 (Mal4_41620): PTS system mannose-specific EIIBCA component [K02806; EC 2.7.1.-]
